A KEGG organism pathway
Organism: Dechloromonas aquae (Prokaryotes > Bacteria > Betaproteobacteria > Dechloromonas)
Projected from a reference pathway through KEGG orthologs, so not all of it need apply to this organism.
Only part of this genome's gene assignments is listed here.

Reaction sequence 1 (genes listed for only part of it)
1. L-Glutamate => L-Glutamyl 5-phosphate. ATP + L-Glutamate <=> ADP + L-Glutamyl 5-phosphate (R00239, EC 2.7.2.11). Catalysed by glutamate 5-kinase: proB (VX159_12900).
2. L-Glutamyl 5-phosphate => L-Glutamate 5-semialdehyde. Reaction R03313.
3. L-Glutamate 5-semialdehyde <=> (S)-1-Pyrroline-5-carboxylate. L-Glutamate 5-semialdehyde <=> (S)-1-Pyrroline-5-carboxylate + H2O (R03314). Non-enzymatic.
4. (S)-1-Pyrroline-5-carboxylate <=> L-Proline. L-Proline + NADP+ <=> (S)-1-Pyrroline-5-carboxylate + NADPH + H+ (R01251, EC 1.5.1.2). Catalysed by pyrroline-5-carboxylate reductase: proC (VX159_01595).

Reaction sequence 2
1. L-Proline => (S)-1-Pyrroline-5-carboxylate. L-Proline + Quinone <=> (S)-1-Pyrroline-5-carboxylate + Hydroquinone (R01253, EC 1.5.5.2). Catalysed by RHH-type transcriptional regulator, proline utilization regulon repressor / proline dehydrogenase / delta 1-pyrroline-5-carboxylate dehydrogenase: putA (VX159_02585).
2. (S)-1-Pyrroline-5-carboxylate <=> L-Glutamate 5-semialdehyde. L-Glutamate 5-semialdehyde <=> (S)-1-Pyrroline-5-carboxylate + H2O (R03314). Non-enzymatic.
3. L-Glutamate 5-semialdehyde => L-Glutamate. L-Glutamate 5-semialdehyde + NADP+ + H2O <=> L-Glutamate + NADPH + H+ (R13148, EC 1.2.1.88). Catalysed by RHH-type transcriptional regulator, proline utilization regulon repressor / proline dehydrogenase / delta 1-pyrroline-5-carboxylate dehydrogenase: putA.

Reaction sequence 3 (genes listed for only part of it)
1. L-Arginine => Agmatine. L-Arginine <=> Agmatine + CO2 (R00566, EC 4.1.1.19). Catalysed by arginine decarboxylase: VX159_13215.
2. Agmatine => Putrescine. Reaction R01157.
3. New starting compound: S-Adenosyl-L-methionine => S-Adenosylmethioninamine. S-Adenosyl-L-methionine + H+ <=> S-Adenosylmethioninamine + CO2 (R00178, EC 4.1.1.50). Catalysed by S-adenosylmethionine decarboxylase: speD (VX159_12645).
4. S-Adenosylmethioninamine + Putrescine => Spermidine. Reaction R01920.

Further reactions
* (S)-1-Pyrroline-5-carboxylate <=> L-Proline. L-Proline + NAD+ <=> (S)-1-Pyrroline-5-carboxylate + NADH + H+ (R01248, EC 1.5.1.2). Catalysed by pyrroline-5-carboxylate reductase: proC.
* L-Arginine => L-Ornithine. L-Arginine + H2O <=> L-Ornithine + Urea (R00551, EC 3.5.3.1). Catalysed by arginase: rocF (VX159_05210).
* L-Glutamate 5-semialdehyde => L-Glutamate. L-Glutamate 5-semialdehyde + NAD+ + H2O <=> L-Glutamate + NADH + H+ (R00245, EC 1.2.1.88). Catalysed by RHH-type transcriptional regulator, proline utilization regulon repressor / proline dehydrogenase / delta 1-pyrroline-5-carboxylate dehydrogenase: putA.
* (S)-1-Pyrroline-5-carboxylate => L-Glutamate. (S)-1-Pyrroline-5-carboxylate + NAD+ + 2 H2O <=> L-Glutamate + NADH + H+ (R00707, EC 1.2.1.88). Catalysed by RHH-type transcriptional regulator, proline utilization regulon repressor / proline dehydrogenase / delta 1-pyrroline-5-carboxylate dehydrogenase: putA.
* L-1-Pyrroline-3-hydroxy-5-carboxylate => Hydroxyproline. Hydroxyproline + NAD+ <=> L-1-Pyrroline-3-hydroxy-5-carboxylate + NADH + H+ (R03291, EC 1.5.1.2). Catalysed by pyrroline-5-carboxylate reductase: proC.
* L-1-Pyrroline-3-hydroxy-5-carboxylate => Hydroxyproline. Hydroxyproline + NADP+ <=> L-1-Pyrroline-3-hydroxy-5-carboxylate + NADPH + H+ (R03293, EC 1.5.1.2). Catalysed by pyrroline-5-carboxylate reductase: proC.
* L-4-Hydroxyglutamate semialdehyde => L-erythro-4-Hydroxyglutamate. L-erythro-4-Hydroxyglutamate + NADH + H+ <=> L-4-Hydroxyglutamate semialdehyde + NAD+ + H2O (R05051, EC 1.2.1.88). Catalysed by RHH-type transcriptional regulator, proline utilization regulon repressor / proline dehydrogenase / delta 1-pyrroline-5-carboxylate dehydrogenase: putA.
* L-1-Pyrroline-3-hydroxy-5-carboxylate => L-erythro-4-Hydroxyglutamate. L-1-Pyrroline-3-hydroxy-5-carboxylate + NAD+ + 2 H2O <=> L-erythro-4-Hydroxyglutamate + NADH + H+ (R04444, EC 1.2.1.88). Catalysed by RHH-type transcriptional regulator, proline utilization regulon repressor / proline dehydrogenase / delta 1-pyrroline-5-carboxylate dehydrogenase: putA.
* L-1-Pyrroline-3-hydroxy-5-carboxylate => L-erythro-4-Hydroxyglutamate. L-1-Pyrroline-3-hydroxy-5-carboxylate + NADP+ + 2 H2O <=> L-erythro-4-Hydroxyglutamate + NADPH + H+ (R04445, EC 1.2.1.88). Catalysed by RHH-type transcriptional regulator, proline utilization regulon repressor / proline dehydrogenase / delta 1-pyrroline-5-carboxylate dehydrogenase: putA.

The pathway described above: Arginine and proline metabolism - Dechloromonas aquae
KEGG pathway daj00330
Class: Metabolism > Amino acid metabolism

Modules complete in this genome
* Proline biosynthesis, glutamate => proline (M00015)
* Proline degradation, proline => glutamate (M00970)
